Bacterial cellulose biosynthesis in Pseudomonas laurylsulfatiphila

Class: Glycan metabolism. Proteins placed by automatic annotation (unreviewed entries).

Member: cellulose synthase (UDP-forming) (EC 2.4.1.12). Genes: CD175_00260 (A0A2S6FR03)
  [(1->4)-beta-D-glucosyl](n) + UDP-alpha-D-glucose = [(1->4)-beta-D-glucosyl](n+1) + UDP + H(+) [RHEA:19929]
Other members. Genes: CD175_00275 (A0A2S6FR10), CD175_00265 (A0A2S6FRG2)
